Systemic lupus erythematosus - Aotus nancymaae (Ma's night monkey)
KEGG pathway anan05322
Organism: Aotus nancymaae (Ma's night monkey) (Eukaryotes > Animals > Mammals > Primates)
Derived from the reference map by orthology, which does not show that the pathway is active here.
Class: Human Diseases > Immune disease

## Interactions and regulation (reference wiring, genes placed by orthology)
- The complex of C1S + C1QA/C1QB/C1QC + C1R activates the complex of C4A + C2.
- The complex of C4A + C2 activates C3.
- CD80/CD86 activates CD28.
- 105704660 [MHC2]/105730458 [MHC2] activates TCRBV/105713691 [TRBV].
- CD40LG activates CD40.

## Genes
- 105727941: cathepsin G [K01319; EC 3.4.21.20]
- 105706144: leukocyte elastase [K01327; EC 3.4.21.37]
- C1R (105731189): complement C1r subcomponent [K01330; EC 3.4.21.41]
- C1S (105731190): complement C1s subcomponent [K01331; EC 3.4.21.42]
- C2 (105706373): complement C2 isoform X1 [K01332; EC 3.4.21.43]
- TNF (105706401): tumor necrosis factor superfamily, member 2 [K03156]
- CD40 (105727477): tumor necrosis factor receptor superfamily member 5 [K03160]
- CD40LG (105730852): tumor necrosis factor ligand superfamily member 5 [K03161]
- C1QA (105708575): complement C1q subcomponent subunit A [K03986]
- C1QB (105708574): complement C1q subcomponent subunit B [K03987]
- C1QC (110567790): complement C1q subcomponent subunit C isoform X1 [K03988]
- C4A (105706371): complement C4-A [K03989]
- C3 (105706013): complement C3 [K03990]
- C5 (105721246): complement C5 isoform X1 [K03994]
- C6 (105722418): complement component C6 isoform X1 [K03995]
- C7 (105722416): complement component C7 [K03996]
- C8A (105710444): complement component C8 alpha chain [K03997]
- C8B (105710439): complement component C8 beta chain isoform X2 [K03998]
- C8G (105712253): complement component C8 gamma chain [K03999]
- C9 (105722508): complement component C9 [K04000]
- IFNG (105712036): interferon gamma [K04687]
- GRIN2A (105714343): glutamate receptor ionotropic, NMDA 2A [K05209]
- GRIN2B (105713863): glutamate receptor ionotropic, NMDA 2B [K05210]
- CD80 (105725028): CD80 antigen [K05412]
- CD86 (105733673): CD86 antigen [K05413]
- IL10 (105722001): interleukin 10 [K05443]
- ACTN4 (105706006): (RefSeq) alpha-actinin-4 isoform X3 [K05699]
- ACTN1 (105707230): (RefSeq) alpha-actinin-1 isoform X1 [K05699]
- 105715307: low affinity immunoglobulin gamma Fc region receptor III-A-like isoform X1 [K06463]
- CD28 (105712901): CD28 antigen [K06470]
- FCGR2A (105715309): (RefSeq) low affinity immunoglobulin gamma Fc region receptor II-a isoform X1 [K06472]
- FCGR1A (105709925): (RefSeq) high affinity immunoglobulin gamma Fc receptor I [K06498]
- 105704660: HLA class II histocompatibility antigen, DM alpha chain [K06752]
- 105730458: HLA class II histocompatibility antigen, DQ alpha 1 chain-like [K06752]
- TRIM21 (105720358): (RefSeq) E3 ubiquitin-protein ligase TRIM21 [K10651; EC 2.3.2.27]
- TCRBV (105713675): T-cell receptor beta chain V region [K10785]
- 105713691: T-cell receptor beta chain V region [K10785]
- SNRPB (105719303): (RefSeq) small nuclear ribonucleoprotein-associated proteins B and B' isoform X1 [K11086]
- 105722019: small nuclear ribonucleoprotein-associated protein B-like [K11086]
- SNRPD1 (105712105): (RefSeq) small nuclear ribonucleoprotein Sm D1 [K11087]
- SNRPD3 (105718464): (RefSeq) small nuclear ribonucleoprotein Sm D3 [K11088]
- RO60 (105711703): 60 kDa SS-A/Ro ribonucleoprotein [K11089]
- 105705467: lupus La protein [K11090]
- SSB (105728248): lupus La protein [K11090]
- 105706810: core histone macro-H2A.1 isoform X1 [K11251]
- 105719963: histone H2A type 2-A [K11251]
- 105721502: histone H2A type 1-D [K11251]
- 105721504: histone H2A type 1-B [K11251]
- 105731117: histone H2A type 3 [K11251]
- 110567348: histone H2A type 1-H-like [K11251]
- 110567865: histone H2A-Bbd type 2/3 [K11251]
- 110568402: histone H2A.Z-like isoform X1 [K11251]
- 105716839: histone H2B type W-T [K11252]
- 105721497: histone H2B type 1-M [K11252]
- 105721505: histone H2B type 1-C/E/F/G/I [K11252]
- 105721508: histone H2B type 1-C/E/F/G/I [K11252]
- 105721509: histone H2B type 1-C/E/F/G/I [K11252]
- 105726406: histone H2B type 1-H [K11252]
- 105726423: histone H2B type 1-N [K11252]
- 105726424: histone H2B type 1-H [K11252]
- 105731118: histone H2B type 3-B [K11252]
- 135268163: histone H2B type W-T-like [K11252]
- 135268168: histone H2B type F-M-like [K11252]
- 105721498: histone H3.1 [K11253]
- 105733842: histone H3.3A-like [K11253]
- 135269005: histone H3.3A-like [K11253]
